Protein modification > phosphorylation > STE protein kinase superfamily > protein kinase (MAP3K-WNK)
Brassica rapa, MapMan bin assignment (PLAZA 5.0)

Identifier: 18.4.2.4
Parent bin: Protein modification > phosphorylation > STE protein kinase superfamily

Genes assigned to this bin (17):
BraA01t03653Z, BraA02t05850Z, BraA02t06027Z, BraA03t10540Z, BraA03t10697Z, BraA03t12565Z, BraA03t13239Z, BraA03t13423Z, BraA05t21507Z, BraA05t22983Z, BraA06t25695Z, BraA06t26702Z, BraA07t29791Z, BraA09t36147Z, BraA09t39935Z, BraA10t43366Z, BraA10t43634Z
